Organism: Chenopodium quinoa. Proteins placed by automatic annotation (unreviewed entries).

Member: aldose 1-epimerase (EC 5.1.3.3). Genes: LOC110734468 (A0A803LFN6)
  alpha-D-glucose = beta-D-glucose [RHEA:10264]
Member: hexokinase (EC 2.7.1.1). Genes: LOC110729881 (A0A803MLX2)
  a D-hexose + ATP = a D-hexose 6-phosphate + ADP + H(+) [RHEA:22740]
  D-fructose + ATP = D-fructose 6-phosphate + ADP + H(+) [RHEA:16125]
Other members. Genes: AUR62000163 (A0A803KMA7), AUR62031614 (A0A803ML02), LOC110729878 (A0A803MLX1), LOC110686362 (A0A803MRD1), LOC110688727 (A0A803MV24)

Pathway: hexose metabolism (carbohydrate metabolism) in Chenopodium quinoa.
